CTP biosynthesis via salvage pathway in Flavobacterium macacae

Class: Pyrimidine metabolism. Proteins placed by automatic annotation (unreviewed entries).

Sub-pathway: CTP from cytidine
Step 1 of 3: uridine/cytidine kinase (EC 2.7.1.48). Genes: EG849_05910 (A0A3P3WCW4)
  uridine + ATP = UMP + ADP + H(+) [RHEA:16825]
  cytidine + ATP = CMP + ADP + H(+) [RHEA:24674]
